# Enzyme classification > EC_1 oxidoreductases > EC_1.18 oxidoreductase acting on iron-sulfur protein as donor

Organism: Elaeis guineensis
Source: MapMan bin assignment (PLAZA 5.0)

Genes assigned to this bin (1):
- p5.00_sc00415_p0007

Identifier: 50.1.17
Parent bin: Enzyme classification > EC_1 oxidoreductases
